# Chromatin organisation > nucleosome remodeling > SWR1 chromatin remodeling complex > ATPase component PIE1

Organism: Helianthus annuus
Source: MapMan bin assignment (PLAZA 5.0)

Genes assigned to this bin (2):
- HanXRQChr01g0026921
- HanXRQChr11g0348031

Identifier: 12.4.4.1
Parent bin: Chromatin organisation > nucleosome remodeling > SWR1 chromatin remodeling complex
